Organism: Oryza sativa Japonica Group
Source: MapMan bin assignment (MapMan store resource 541)

Genes assigned to this bin (1):
- LOC4345153 (photosynthetic NDH subunit of subcomplex B 1, chloroplastic)

MapMan bin: Photosynthesis > photophosphorylation > chlororespiration > NADH dehydrogenase-like (NDH) complex > subcomplex B > component PnsB1/NDF1
Identifier: 1.1.8.1.3.1
Parent bin: Photosynthesis > photophosphorylation > chlororespiration > NADH dehydrogenase-like (NDH) complex > subcomplex B
